L-lysine biosynthesis via AAA pathway in Cohaesibacter celericrescens

Class: Amino-acid biosynthesis. Proteins placed by automatic annotation (unreviewed entries).

Sub-pathway: L-lysine from L-alpha-aminoadipate (fungal route)
Step 3 of 3: saccharopine dehydrogenase (NAD(+), L-lysine-forming) (EC 1.5.1.7). Genes: C0081_15375 (A0A2N5XP24)
  L-saccharopine + NAD(+) + H2O = L-lysine + 2-oxoglutarate + NADH + H(+) [RHEA:12440]
